Isopentenyl diphosphate biosynthesis via DXP pathway in Candidatus Macondimonas diazotrophica

Class: Isoprenoid biosynthesis. Proteins placed by automatic annotation (unreviewed entries).

Sub-pathway: isopentenyl diphosphate from 1-deoxy-D-xylulose 5-phosphate
Step 1 of 6: 1-deoxy-D-xylulose-5-phosphate reductoisomerase (EC 1.1.1.267). Genes: dxr (E4680_04185, A0A4Z0F9Z3)
  2-C-methyl-D-erythritol 4-phosphate + NADP(+) = 1-deoxy-D-xylulose 5-phosphate + NADPH + H(+) [RHEA:13717]
Step 2 of 6: 2-C-methyl-D-erythritol 4-phosphate cytidylyltransferase (EC 2.7.7.60). Genes: ispD (E4680_01855, A0A4Z0FBW5)
  2-C-methyl-D-erythritol 4-phosphate + CTP + H(+) = 4-CDP-2-C-methyl-D-erythritol + diphosphate [RHEA:13429]
Step 3 of 6: 4-(cytidine 5'-diphospho)-2-C-methyl-D-erythritol kinase (EC 2.7.1.148). Genes: ispE (E4680_12090, A0A4Z0F5M0)
  4-CDP-2-C-methyl-D-erythritol + ATP = 4-CDP-2-C-methyl-D-erythritol 2-phosphate + ADP + H(+) [RHEA:18437]
Step 4 of 6: 2-C-methyl-D-erythritol 2,4-cyclodiphosphate synthase (EC 4.6.1.12). Genes: ispF (E4680_01860, A0A4Z0FD31)
  4-CDP-2-C-methyl-D-erythritol 2-phosphate = 2-C-methyl-D-erythritol 2,4-cyclic diphosphate + CMP [RHEA:23864]
Step 5 of 6: (E)-4-hydroxy-3-methylbut-2-enyl-diphosphate synthase (flavodoxin) (EC 1.17.7.3). Genes: ispG (E4680_08530, A0A4Z0F7J2)
  (2E)-4-hydroxy-3-methylbut-2-enyl diphosphate + oxidized [flavodoxin] + H2O + 2 H(+) = 2-C-methyl-D-erythritol 2,4-cyclic diphosphate + reduced [flavodoxin] [RHEA:43604]
Step 6 of 6: 4-hydroxy-3-methylbut-2-enyl diphosphate reductase (EC 1.17.7.4). Genes: ispH (E4680_04535, A0A4Z0FCQ1)
  dimethylallyl diphosphate + 2 oxidized [2Fe-2S]-[ferredoxin] + H2O = (2E)-4-hydroxy-3-methylbut-2-enyl diphosphate + 2 reduced [2Fe-2S]-[ferredoxin] + 2 H(+) [RHEA:24825]
  isopentenyl diphosphate + 2 oxidized [2Fe-2S]-[ferredoxin] + H2O = (2E)-4-hydroxy-3-methylbut-2-enyl diphosphate + 2 reduced [2Fe-2S]-[ferredoxin] + 2 H(+) [RHEA:24488]
